Organism: Aspergillus cristatus. Proteins placed by automatic annotation (unreviewed entries).

Sub-pathway: L-alanine and anthranilate from L-kynurenine
Step 1 of 1: kynureninase (EC 3.7.1.3). Genes: BNA5 (SI65_00714, A0A1E3BQ91)
  L-kynurenine + H2O = anthranilate + L-alanine + H(+) [RHEA:16813]
  3-hydroxy-L-kynurenine + H2O = 3-hydroxyanthranilate + L-alanine + H(+) [RHEA:25143]
Step 1 of 1: kynureninase (EC 3.7.1.3). Genes: BNA5 (SI65_07225, A0A1E3B9A0)
  3-hydroxy-L-kynurenine + H2O = 3-hydroxyanthranilate + L-alanine + H(+) [RHEA:25143]
  L-kynurenine + H2O = anthranilate + L-alanine + H(+) [RHEA:16813]

Pathway: L-kynurenine degradation (amino-acid degradation) in Aspergillus cristatus.
